Regulon: Bostr.7867s1319 targets
Species: Boechera stricta
Database: PlantRegMap
Method: promoter motif matches that lie in conserved elements or pass the FunTFBS conservation filter

Targets with a functional binding site (FunTFBS) (282):
Bostr.10273s0099, Bostr.23794s0806, Bostr.20903s0065, Bostr.2021s0112, Bostr.20129s0236, Bostr.30275s0480, Bostr.7867s0838, Bostr.7128s0073, Bostr.7867s0663, Bostr.7867s0069, Bostr.15774s0242, Bostr.12302s0004, Bostr.0124s0121, Bostr.26833s0937, Bostr.3148s0048, Bostr.0568s0262, Bostr.19424s0250, Bostr.18473s0037, Bostr.27895s0125, Bostr.20055s0086, Bostr.7305s0086, Bostr.6864s0221, Bostr.6864s0178, Bostr.15697s0288, Bostr.12659s0369,
Bostr.25993s0257, Bostr.26675s0102, Bostr.10199s0021, Bostr.20129s0036, Bostr.19424s0251, Bostr.6864s0047, Bostr.26675s0299, Bostr.16335s0084, Bostr.19424s0991, Bostr.19424s0093, Bostr.24340s0011, Bostr.13208s0037, Bostr.25463s0284, Bostr.6251s0024, Bostr.6251s0045, Bostr.26833s0102, Bostr.19046s0087, Bostr.29827s0288, Bostr.25219s0291, Bostr.10064s0017, Bostr.25463s0116, Bostr.10689s0017, Bostr.15697s0230, Bostr.26833s0954, Bostr.7128s0625,
Bostr.27895s0163, Bostr.1460s0007, Bostr.7867s0843, Bostr.27895s0032, Bostr.28625s0140, Bostr.19424s0363, Bostr.19424s0990, Bostr.26527s0376, Bostr.18351s0230, Bostr.14419s0028, Bostr.18351s0392, Bostr.19427s0015, Bostr.3148s0198, Bostr.26527s0206, Bostr.25463s0248, Bostr.27895s0170, Bostr.29223s0112, Bostr.26527s0207, Bostr.0568s0045, Bostr.19046s0006, Bostr.15774s0257, Bostr.7128s0662, Bostr.26959s0006, Bostr.7867s1516, Bostr.26959s0094,
Bostr.11793s0007, Bostr.6864s0075, Bostr.2570s0159, Bostr.0568s0347, Bostr.0556s0726, Bostr.2199s0009, Bostr.27991s0215, Bostr.0568s0486, Bostr.25219s0474, Bostr.15697s0331, Bostr.5325s0114, Bostr.28794s0034, Bostr.25219s0559, Bostr.4825s0023, Bostr.7867s0988, Bostr.26959s0348, Bostr.26675s0444, Bostr.19424s1124, Bostr.25993s0200, Bostr.2983s0090, Bostr.26833s0262, Bostr.13175s0050, Bostr.5325s0113, Bostr.7867s0708, Bostr.23794s0022,
Bostr.26675s0130, Bostr.18351s0088, Bostr.7867s0485, Bostr.11793s0083, Bostr.30275s0386, Bostr.13208s0036, Bostr.7128s0104, Bostr.7867s0357, Bostr.2983s0150, Bostr.26527s0428, Bostr.25542s0097, Bostr.5763s0069, Bostr.25993s0508, Bostr.7903s0104, Bostr.13158s0178, Bostr.19424s0769, Bostr.26833s0121, Bostr.15697s0237, Bostr.20505s0138, Bostr.23794s0482, Bostr.5022s0016, Bostr.28625s0208, Bostr.2983s0134, Bostr.2570s0223, Bostr.30275s0212,
Bostr.0556s0015, Bostr.28625s0139, Bostr.29044s0021, Bostr.3288s0133, Bostr.7128s0357, Bostr.20505s0123, Bostr.26959s0101, Bostr.0597s0085, Bostr.7867s1441, Bostr.7128s0624, Bostr.5022s0030, Bostr.7867s1343, Bostr.17584s0010, Bostr.10199s0157, Bostr.7305s0087, Bostr.10273s0409, Bostr.26833s0056, Bostr.2618s0066, Bostr.8819s0091, Bostr.20129s0045, Bostr.19424s0118, Bostr.10273s0460, Bostr.10273s0225, Bostr.10273s0157, Bostr.6251s0044,
Bostr.0556s0402, Bostr.2021s0015, Bostr.23794s0156, Bostr.26833s0263, Bostr.7867s0732, Bostr.10273s0224, Bostr.20505s0122, Bostr.23794s0019, Bostr.7867s1539, Bostr.1460s0013, Bostr.0597s0119, Bostr.19424s0362, Bostr.7200s0105, Bostr.0597s0062, Bostr.13671s0320, Bostr.30275s0428, Bostr.19424s0155, Bostr.20129s0037, Bostr.13129s0231, Bostr.25463s0405, Bostr.13129s0290, Bostr.10273s0256, Bostr.0556s0733, Bostr.26833s0826, Bostr.6864s0048,
Bostr.18351s0048, Bostr.12659s0067, Bostr.20055s0067, Bostr.26959s0065, Bostr.27895s0127, Bostr.10064s0016, Bostr.3640s0159, Bostr.18473s0193, Bostr.23794s0219, Bostr.18473s0221, Bostr.25219s0213, Bostr.2021s0092, Bostr.0697s0085, Bostr.26833s0938, Bostr.13158s0083, Bostr.13129s0431, Bostr.0568s0263, Bostr.10273s0334, Bostr.5022s0034, Bostr.25993s0590, Bostr.13129s0052, Bostr.7867s1342, Bostr.26959s0110, Bostr.5022s0052, Bostr.23794s0787,
Bostr.26326s0055, Bostr.26833s0045, Bostr.15697s0131, Bostr.27895s0018, Bostr.0568s0348, Bostr.2902s0030, Bostr.10273s0379, Bostr.13083s0034, Bostr.9638s0043, Bostr.4824s0040, Bostr.7867s0373, Bostr.18473s0135, Bostr.23794s0230, Bostr.6251s0063, Bostr.27895s0073, Bostr.14419s0030, Bostr.20903s0034, Bostr.27991s0026, Bostr.7867s0065, Bostr.2128s0054, Bostr.0568s0376, Bostr.2128s0166, Bostr.6758s0008, Bostr.24513s0045, Bostr.19424s0135,
Bostr.26675s0400, Bostr.7867s1386, Bostr.2983s0001, Bostr.26326s0117, Bostr.7867s1101, Bostr.25219s0415, Bostr.14419s0031, Bostr.15774s0282, Bostr.13671s0478, Bostr.13129s0090, Bostr.7867s1189, Bostr.25542s0131, Bostr.0124s0025, Bostr.15697s0351, Bostr.27895s0115, Bostr.28625s0290, Bostr.2128s0165, Bostr.27991s0012, Bostr.18351s0267, Bostr.2902s0116, Bostr.19424s1088, Bostr.5325s0094, Bostr.10273s0456, Bostr.24399s0057, Bostr.6251s0052,
Bostr.25542s0153, Bostr.26675s0313, Bostr.28625s0132, Bostr.7867s1057, Bostr.7867s0463, Bostr.29223s0145, Bostr.20129s0156, Bostr.27991s0216, Bostr.7867s1250, Bostr.20505s0125, Bostr.13129s0151, Bostr.22252s0233, Bostr.26833s0046, Bostr.7200s0104, Bostr.26675s0312, Bostr.12659s0016, Bostr.26833s0225, Bostr.7867s1608, Bostr.7200s0126, Bostr.9345s0012, Bostr.25993s0087, Bostr.29044s0018, Bostr.30275s0075, Bostr.23794s0508, Bostr.26833s0120,
Bostr.12659s0208, Bostr.7867s0295, Bostr.7867s0077, Bostr.7867s1216, Bostr.26833s0932, Bostr.19424s0346, Bostr.0568s0215

Targets with a motif in a conserved element (357):
Bostr.2128s0078, Bostr.0597s0001, Bostr.5022s0160, Bostr.7128s0015, Bostr.3359s0144, Bostr.0568s0564, Bostr.13671s0425, Bostr.20505s0119, Bostr.22252s0296, Bostr.0899s0003, Bostr.3359s0087, Bostr.7867s1333, Bostr.17016s0019, Bostr.7903s0017, Bostr.13129s0437, Bostr.26833s0789, Bostr.7128s0354, Bostr.26833s0385, Bostr.0556s0141, Bostr.7867s0790, Bostr.9017s0001, Bostr.7128s0277, Bostr.7867s0648, Bostr.0124s0131, Bostr.20129s0105,
Bostr.20129s0304, Bostr.13158s0279, Bostr.25542s0161, Bostr.0556s0447, Bostr.26833s0845, Bostr.7128s0271, Bostr.1460s0165, Bostr.15697s0313, Bostr.25219s0162, Bostr.25463s0096, Bostr.5763s0020, Bostr.19424s0955, Bostr.25219s0194, Bostr.25219s0537, Bostr.7903s0144, Bostr.27895s0140, Bostr.5763s0034, Bostr.18473s0124, Bostr.1460s0113, Bostr.26959s0168, Bostr.27895s0149, Bostr.2902s0286, Bostr.13158s0052, Bostr.23794s0337, Bostr.2902s0064,
Bostr.26675s0394, Bostr.10273s0295, Bostr.23794s0513, Bostr.7128s0109, Bostr.12659s0129, Bostr.3359s0104, Bostr.24513s0049, Bostr.26833s0175, Bostr.2128s0140, Bostr.6864s0169, Bostr.15654s0097, Bostr.25219s0314, Bostr.12659s0060, Bostr.0568s0294, Bostr.19424s0225, Bostr.19424s0228, Bostr.14419s0014, Bostr.30275s0162, Bostr.29514s0046, Bostr.15697s0361, Bostr.24513s0101, Bostr.26527s0348, Bostr.20903s0005, Bostr.12659s0320, Bostr.6864s0056,
Bostr.13158s0140, Bostr.19424s0106, Bostr.23794s0100, Bostr.25993s0084, Bostr.25542s0220, Bostr.25570s0022, Bostr.2983s0059, Bostr.2570s0088, Bostr.9345s0005, Bostr.10058s0036, Bostr.7867s0267, Bostr.23794s0288, Bostr.12659s0321, Bostr.13208s0048, Bostr.2618s0024, Bostr.7903s0143, Bostr.26833s0951, Bostr.25219s0195, Bostr.23794s0071, Bostr.13175s0041, Bostr.7867s0720, Bostr.11793s0009, Bostr.5763s0013, Bostr.7128s0663, Bostr.10273s0417,
Bostr.26833s0814, Bostr.5763s0038, Bostr.7128s0612, Bostr.0568s0244, Bostr.3359s0142, Bostr.13671s0241, Bostr.7128s0527, Bostr.27991s0196, Bostr.19424s1046, Bostr.13671s0272, Bostr.10273s0171, Bostr.18351s0314, Bostr.13404s0049, Bostr.30275s0226, Bostr.3288s0046, Bostr.20903s0062, Bostr.26833s0950, Bostr.19046s0082, Bostr.3359s0070, Bostr.20129s0539, Bostr.7867s0566, Bostr.7305s0027, Bostr.22252s0130, Bostr.3288s0040, Bostr.22252s0254,
Bostr.20129s0008, Bostr.0556s0375, Bostr.8819s0177, Bostr.13158s0357, Bostr.0568s0550, Bostr.8819s0094, Bostr.15774s0254, Bostr.22157s0061, Bostr.25993s0495, Bostr.3640s0167, Bostr.6251s0002, Bostr.9345s0021, Bostr.10689s0077, Bostr.9638s0003, Bostr.9638s0001, Bostr.25219s0177, Bostr.0556s0097, Bostr.23794s0359, Bostr.24399s0023, Bostr.10273s0193, Bostr.13671s0329, Bostr.19424s0722, Bostr.20129s0512, Bostr.20129s0191, Bostr.2902s0376,
Bostr.3148s0088, Bostr.7867s0356, Bostr.0556s0173, Bostr.19424s0432, Bostr.9638s0051, Bostr.13129s0418, Bostr.13129s0232, Bostr.26833s0366, Bostr.25463s0011, Bostr.3288s0156, Bostr.3053s0020, Bostr.15697s0286, Bostr.20129s0540, Bostr.26833s0329, Bostr.20055s0042, Bostr.7867s1403, Bostr.2570s0302, Bostr.18351s0246, Bostr.29246s0011, Bostr.7128s0147, Bostr.19424s0832, Bostr.19424s0968, Bostr.5325s0124, Bostr.26527s0349, Bostr.0568s0069,
Bostr.29827s0254, Bostr.2902s0073, Bostr.24513s0048, Bostr.5325s0026, Bostr.1460s0021, Bostr.15774s0104, Bostr.14419s0053, Bostr.12722s0033, Bostr.7200s0124, Bostr.18473s0341, Bostr.18351s0353, Bostr.13671s0271, Bostr.26675s0379, Bostr.0556s0628, Bostr.7200s0016, Bostr.18351s0439, Bostr.10273s0370, Bostr.22252s0115, Bostr.7128s0434, Bostr.12302s0058, Bostr.7128s0278, Bostr.26833s0944, Bostr.18473s0081, Bostr.7128s0080, Bostr.23794s0639,
Bostr.2570s0212, Bostr.7867s1127, Bostr.7128s0257, Bostr.7867s0538, Bostr.1460s0016, Bostr.19424s0867, Bostr.13175s0026, Bostr.7867s0791, Bostr.7867s0265, Bostr.20129s0535, Bostr.2618s0027, Bostr.30275s0274, Bostr.8819s0176, Bostr.7867s0190, Bostr.6864s0074, Bostr.12659s0190, Bostr.22252s0281, Bostr.22157s0052, Bostr.0597s0075, Bostr.2983s0126, Bostr.26833s0440, Bostr.25219s0087, Bostr.6864s0147, Bostr.7305s0082, Bostr.23794s0512,
Bostr.30275s0248, Bostr.30057s0097, Bostr.5763s0014, Bostr.7903s0043, Bostr.26527s0086, Bostr.12659s0150, Bostr.13671s0008, Bostr.0597s0189, Bostr.19046s0029, Bostr.26833s0507, Bostr.0697s0138, Bostr.25219s0073, Bostr.23794s0026, Bostr.2618s0065, Bostr.20055s0085, Bostr.23794s0747, Bostr.27991s0082, Bostr.0597s0074, Bostr.12659s0204, Bostr.5022s0082, Bostr.2902s0285, Bostr.10689s0080, Bostr.1460s0202, Bostr.15774s0253, Bostr.20505s0120,
Bostr.7867s1489, Bostr.5022s0039, Bostr.2128s0007, Bostr.0568s0400, Bostr.6864s0164, Bostr.29246s0046, Bostr.25463s0093, Bostr.4824s0022, Bostr.7128s0589, Bostr.23794s0799, Bostr.15860s0004, Bostr.26527s0442, Bostr.23794s0010, Bostr.26527s0085, Bostr.26675s0425, Bostr.7867s1598, Bostr.19424s0622, Bostr.23794s0861, Bostr.7867s1402, Bostr.13671s0088, Bostr.26527s0093, Bostr.7903s0136, Bostr.6251s0003, Bostr.25993s0271, Bostr.23794s0315,
Bostr.26527s0374, Bostr.2618s0025, Bostr.10689s0099, Bostr.0568s0166, Bostr.7867s0406, Bostr.15697s0022, Bostr.19424s0540, Bostr.28625s0098, Bostr.2570s0143, Bostr.19424s1099, Bostr.18351s0019, Bostr.25993s0215, Bostr.26833s0526, Bostr.10689s0076, Bostr.26527s0082, Bostr.28625s0299, Bostr.15697s0031, Bostr.26833s0388, Bostr.3359s0150, Bostr.25542s0051, Bostr.27895s0148, Bostr.19046s0106, Bostr.19424s0177, Bostr.13129s0352, Bostr.2570s0090,
Bostr.2983s0045, Bostr.19424s0265, Bostr.23794s0008, Bostr.7128s0120, Bostr.20129s0180, Bostr.10040s0060, Bostr.19424s0146, Bostr.5022s0069, Bostr.7128s0249, Bostr.26833s0316, Bostr.20505s0185, Bostr.10058s0044, Bostr.7305s0083, Bostr.2983s0006, Bostr.0556s0427, Bostr.25219s0009, Bostr.0597s0117, Bostr.26833s0050, Bostr.20505s0167, Bostr.26527s0267, Bostr.7128s0611, Bostr.20903s0041, Bostr.9345s0074, Bostr.29246s0017, Bostr.20129s0359,
Bostr.7867s0539, Bostr.24513s0150, Bostr.19424s1069, Bostr.24399s0003, Bostr.13129s0013, Bostr.0597s0006, Bostr.22252s0352, Bostr.2570s0261, Bostr.13158s0268, Bostr.19424s0140, Bostr.0556s0749, Bostr.9638s0080, Bostr.14419s0050, Bostr.26527s0027, Bostr.26833s0236, Bostr.7867s1173, Bostr.6864s0183, Bostr.0697s0131, Bostr.19424s0012, Bostr.28625s0030, Bostr.0568s0568, Bostr.20129s0424, Bostr.26833s0239, Bostr.20903s0061, Bostr.20903s0104,
Bostr.3359s0127, Bostr.26527s0049, Bostr.7867s0693, Bostr.19424s0969, Bostr.5022s0038, Bostr.23794s0360, Bostr.6864s0058
